ecModel_batch_curated (Yeast-Species-GEMs, ec_Saccharomyces_eubayanus_GEM): Meiosis - yeast
Organism: Saccharomyces eubayanus
5 reactions and 19 genes.

1. adenylate cyclase (r_0147), EC 4.6.1.1
   ATP => 3',5'-cyclic AMP + diphosphate  (cytoplasm)
   Genes: A0A0L8RGN3_SACEU

2. D-fructose transport (r_1134)
   D-fructose [extracellular] + H+ [extracellular] => D-fructose [cytoplasm] + H+ [cytoplasm]
   Genes: Saccharomyces_eubayanus@Seq_1250 or A0A0L8REI9_SACEU or Saccharomyces_eubayanus@Seq_1544 or A0A0L8RKY6_SACEU or A0A0L8RJZ8_SACEU or A0A0L8RJZ8_SACEU or Saccharomyces_eubayanus@Seq_2475 or A0A0L8RIK4_SACEU or A0A0L8RPF3_SACEU or A0A0L8RDZ5_SACEU or A0A0L8RPF3_SACEU or A0A0L8RIA4_SACEU or Saccharomyces_eubayanus@Seq_3765 or Saccharomyces_eubayanus@Seq_4101

3. D-galactose transport (r_1135)
   D-galactose [extracellular] + H+ [extracellular] => D-galactose [cytoplasm] + H+ [cytoplasm]
   Genes: Saccharomyces_eubayanus@Seq_1250 or A0A0L8REI9_SACEU or Saccharomyces_eubayanus@Seq_1544 or A0A0L8RKY6_SACEU or A0A0L8RJZ8_SACEU or A0A0L8RBQ3_SACEU or A0A0L8RJZ8_SACEU or Saccharomyces_eubayanus@Seq_2475 or A0A0L8RIK4_SACEU or A0A0L8RPF3_SACEU or A0A0L8RDZ5_SACEU or A0A0L8RPF3_SACEU or A0A0L8REN3_SACEU or A0A0L8RIA4_SACEU or Saccharomyces_eubayanus@Seq_3765 or Saccharomyces_eubayanus@Seq_4101

4. D-mannose transport (r_1139)
   D-mannose [extracellular] + H+ [extracellular] => D-mannose [cytoplasm] + H+ [cytoplasm]
   Genes: Saccharomyces_eubayanus@Seq_1250 or A0A0L8REI9_SACEU or Saccharomyces_eubayanus@Seq_1544 or A0A0L8RKY6_SACEU or A0A0L8RJZ8_SACEU or A0A0L8RJZ8_SACEU or Saccharomyces_eubayanus@Seq_2475 or A0A0L8RIK4_SACEU or A0A0L8RPF3_SACEU or A0A0L8RDZ5_SACEU or A0A0L8RPF3_SACEU or A0A0L8RIA4_SACEU or Saccharomyces_eubayanus@Seq_3765 or Saccharomyces_eubayanus@Seq_4101

5. glucose transport (r_1166)
   D-glucose [extracellular] => D-glucose [cytoplasm]
   Genes: Saccharomyces_eubayanus@Seq_1250 or A0A0L8REI9_SACEU or Saccharomyces_eubayanus@Seq_1544 or A0A0L8RKY6_SACEU or A0A0L8RJZ8_SACEU or A0A0L8RLD5_SACEU or A0A0L8RJZ8_SACEU or Saccharomyces_eubayanus@Seq_2475 or A0A0L8RIK4_SACEU or A0A0L8RPF3_SACEU or A0A0L8RDZ5_SACEU or A0A0L8RPF3_SACEU or A0A0L8REN3_SACEU or A0A0L8RPY7_SACEU or A0A0L8RIA4_SACEU or Saccharomyces_eubayanus@Seq_3765 or Saccharomyces_eubayanus@Seq_4101 or A0A0L8R9E1_SACEU or A0A0L8RMT1_SACEU or A0A0L8RMT1_SACEU